Organism: Triticum aestivum
Source: MapMan bin assignment (PLAZA 5.0)

Component COP1 (3):
- LOC123128534 (E3 ubiquitin-protein ligase COP1)
- LOC123138400 (E3 ubiquitin-protein ligase COP1)
- LOC123145654 (E3 ubiquitin-protein ligase COP1)

Regulator component SPA (1):
- LOC123183200 (protein SUPPRESSOR OF PHYA-105 1)

MapMan bin: External stimuli response > light > red/far red light > substrate adaptor module of CUL4-DDB1 ubiquitin ligase complex
Identifier: 26.1.1.3
Parent bin: External stimuli response > light > red/far red light
Child terms with annotated genes: External stimuli response > light > red/far red light > substrate adaptor module of CUL4-DDB1 ubiquitin ligase complex > component COP1 (3); External stimuli response > light > red/far red light > substrate adaptor module of CUL4-DDB1 ubiquitin ligase complex > regulator component SPA (1)
